# Pyruvate metabolism - Oceanithermus profundus
KEGG pathway opr00620
Organism: Oceanithermus profundus (Prokaryotes > Bacteria > Deinococcota > Oceanithermus)
Projected from a reference pathway through KEGG orthologs, so not all of it need apply to this organism.
Class: Metabolism > Carbohydrate metabolism

Pyruvate oxidation, pyruvate => acetyl-CoA (module M00307, complete in this genome)
(1) Pyruvate + Thiamin diphosphate => 2-(alpha-Hydroxyethyl)thiamine diphosphate. Reaction R00014. No gene is listed for this step.
(2) 2-(alpha-Hydroxyethyl)thiamine diphosphate + Enzyme N6-(lipoyl)lysine => [Dihydrolipoyllysine-residue acetyltransferase] S-acetyldihydrolipoyllysine + Thiamin diphosphate. Reaction R03270. No gene is listed for this step.
(3) [Dihydrolipoyllysine-residue acetyltransferase] S-acetyldihydrolipoyllysine <=> Acetyl-CoA + Enzyme N6-(dihydrolipoyl)lysine. Reaction R02569. No gene is listed for this step.
- Alternative to steps 1-3: Pyruvate => Acetyl-CoA. Pyruvate + CoA + NAD+ <=> Acetyl-CoA + CO2 + NADH + H+ (R00209, EC 1.2.1.104). Catalysed by dihydrolipoyl dehydrogenase: Ocepr_1753. Alternatively: 2 Reduced ferredoxin + Acetyl-CoA + CO2 + 2 H+ <=> 2 Oxidized ferredoxin + Pyruvate + CoA (R01196, EC 1.2.7.1, 1.2.7.11). Catalysed by pyruvate ferredoxin oxidoreductase beta subunit: Ocepr_1062; 2-oxoglutarate/2-oxoacid ferredoxin oxidoreductase subunit alpha: Ocepr_1225, Ocepr_1761; 2-oxoglutarate/2-oxoacid ferredoxin oxidoreductase subunit beta: Ocepr_1224, Ocepr_1762; pyruvate-ferredoxin/flavodoxin oxidoreductase: Ocepr_1061. Alternatively: Pyruvate + CoA + Oxidized flavodoxin <=> Acetyl-CoA + CO2 + Reduced flavodoxin (R10866, EC 1.2.8.1). Catalysed by pyruvate-ferredoxin/flavodoxin oxidoreductase: Ocepr_1061.
(4) Enzyme N6-(dihydrolipoyl)lysine <=> Enzyme N6-(lipoyl)lysine. Enzyme N6-(dihydrolipoyl)lysine + NAD+ <=> Enzyme N6-(lipoyl)lysine + NADH + H+ (R07618, EC 1.8.1.4). Catalysed by dihydrolipoyl dehydrogenase: Ocepr_1753.

CAM (Crassulacean acid metabolism), dark (module M00168, complete in this genome)
(1) Phosphoenolpyruvate + CO2 => Oxaloacetate. Orthophosphate + Oxaloacetate <=> H2O + Phosphoenolpyruvate + CO2 (R00345, EC 4.1.1.31). Catalysed by phosphoenolpyruvate carboxylase: Ocepr_0828.
(2) Oxaloacetate <=> (S)-Malate. (S)-Malate + NAD+ <=> Oxaloacetate + NADH + H+ (R00342, EC 1.1.1.37). Catalysed by malate dehydrogenase: Ocepr_1164.

Further reactions
- Pyruvate <=> Phosphoenolpyruvate. ATP + Pyruvate + Orthophosphate <=> AMP + Phosphoenolpyruvate + Diphosphate (R00206, EC 2.7.9.1). Catalysed by pyruvate, orthophosphate dikinase: Ocepr_0928.
- Acetyl phosphate <=> Acetate. ATP + Acetate <=> ADP + Acetyl phosphate (R00315, EC 2.7.2.1). Catalysed by acetate kinase: Ocepr_0961.
- Pyruvate <=> Phosphoenolpyruvate. ATP + Pyruvate + H2O <=> AMP + Phosphoenolpyruvate + Orthophosphate (R00199, EC 2.7.9.2). Catalysed by pyruvate, water dikinase: Ocepr_0765.
- Phosphoenolpyruvate => Pyruvate. ATP + Pyruvate <=> ADP + Phosphoenolpyruvate (R00200, EC 2.7.1.40). Catalysed by pyruvate kinase: Ocepr_0004.
- Acetyl phosphate => Acetate. Acetyl phosphate + H2O <=> Acetate + Orthophosphate (R00317, EC 3.6.1.7). Catalysed by acylphosphatase: Ocepr_0936.
- Acetate <=> Acetyl adenylate. ATP + Acetate <=> Diphosphate + Acetyl adenylate (R00316, EC 6.2.1.1). Catalysed by acetyl-CoA synthetase: Ocepr_0923, Ocepr_1473.
- Acetyl adenylate <=> Acetyl-CoA. Acetyl adenylate + CoA <=> AMP + Acetyl-CoA (R00236, EC 6.2.1.1). Catalysed by acetyl-CoA synthetase: Ocepr_0923, Ocepr_1473.
- Acetyl-CoA => Acetoacetyl-CoA. 2 Acetyl-CoA <=> CoA + Acetoacetyl-CoA (R00238, EC 2.3.1.9). Catalysed by acetyl-CoA C-acetyltransferase: Ocepr_0905.
- Acetyl-CoA => (R)-2-Hydroxybutane-1,2,4-tricarboxylate. Acetyl-CoA + H2O + 2-Oxoglutarate <=> (R)-2-Hydroxybutane-1,2,4-tricarboxylate + CoA (R00271, EC 2.3.3.14). Catalysed by homocitrate synthase: Ocepr_1779.
- (S)-Malate <=> Pyruvate. (S)-Malate + NAD+ <=> Pyruvate + CO2 + NADH + H+ (R00214, EC 1.1.1.38). Catalysed by malate dehydrogenase (oxaloacetate-decarboxylating): Ocepr_1163.
- Acetyl-CoA => Malonyl-CoA. ATP + Acetyl-CoA + HCO3- <=> ADP + Orthophosphate + Malonyl-CoA (R00742, EC 6.4.1.2). Catalysed by acetyl-CoA carboxylase, biotin carboxylase subunit: Ocepr_1658; acetyl-CoA carboxylase carboxyl transferase subunit alpha: Ocepr_0460; acetyl-CoA carboxylase carboxyl transferase subunit beta: Ocepr_0459; acetyl-CoA carboxylase biotin carboxyl carrier protein: Ocepr_1659.
- Acetyl-CoA => alpha-Isopropylmalate. alpha-Isopropylmalate + CoA <=> Acetyl-CoA + 3-Methyl-2-oxobutanoic acid + H2O (R01213, EC 2.3.3.13). Catalysed by 2-isopropylmalate synthase: Ocepr_0804, Ocepr_0806, Ocepr_0867.
- (R)-Lactate => Pyruvate. (R)-Lactate + 2 Ferricytochrome c <=> Pyruvate + 2 Ferrocytochrome c + 2 H+ (R00197, EC 1.1.2.4). Catalysed by D-lactate dehydrogenase (cytochrome): Ocepr_0480.
- Oxaloacetate <=> Phosphoenolpyruvate. ATP + Oxaloacetate <=> ADP + Phosphoenolpyruvate + CO2 (R00341, EC 4.1.1.49). Catalysed by phosphoenolpyruvate carboxykinase (ATP): Ocepr_0495.
- Phosphoenolpyruvate => Pyruvate. Nucleoside triphosphate + Pyruvate <=> NDP + Phosphoenolpyruvate (R02320, EC 2.7.1.40). Catalysed by pyruvate kinase: Ocepr_0004.
- (S)-Malate <=> Fumarate. (S)-Malate <=> Fumarate + H2O (R01082, EC 4.2.1.2). Catalysed by fumarate hydratase, class II: Ocepr_0952.
- (R)-S-Lactoylglutathione => (R)-Lactate. (R)-S-Lactoylglutathione + H2O <=> Glutathione + (R)-Lactate (R01736, EC 3.1.2.6). Catalysed by hydroxyacylglutathione hydrolase: Ocepr_2087.

Compounds on the reference map, across all species
Pyruvate; Acetyl-CoA; Acetate; Oxaloacetate; Succinate; Formate; Thiamin diphosphate; Phosphoenolpyruvate; Malonyl-CoA; Acetaldehyde; Fumarate; (S)-Malate; (S)-Lactate; Acetyl phosphate; (R)-Lactate; Acetoacetyl-CoA; (S)-Lactaldehyde; Ethanol; Methylglyoxal; (R)-Lactaldehyde; (R)-2-Hydroxybutane-1,2,4-tricarboxylate; (R)-2-Ethylmalate; alpha-Isopropylmalate; Acetylenedicarboxylate; (R)-S-Lactoylglutathione; 2-Hydroxyethylenedicarboxylate; 2-(alpha-Hydroxyethyl)thiamine diphosphate; Acetyl adenylate; 2-Propylmalate; Enzyme N6-(lipoyl)lysine; Enzyme N6-(dihydrolipoyl)lysine; [Dihydrolipoyllysine-residue acetyltransferase] S-acetyldihydrolipoyllysine

Modules complete in this genome
- CAM (Crassulacean acid metabolism), dark (M00168)
- Pyruvate oxidation, pyruvate => acetyl-CoA (M00307)

Related pathways
- Glycolysis / Gluconeogenesis; Citrate cycle (TCA cycle); Fatty acid biosynthesis; Alanine, aspartate and glutamate metabolism; Glycine, serine and threonine metabolism; Valine, leucine and isoleucine biosynthesis; Lysine biosynthesis; Glyoxylate and dicarboxylate metabolism; Propanoate metabolism; Butanoate metabolism; Nicotinate and nicotinamide metabolism
